Protein biosynthesis > translation initiation > Pre-Initiation Complex (PIC) module > eIF1 PIC assembly factor activity > assembly factor (eIF1)
Calamus simplicifolius, MapMan bin assignment (PLAZA 5.0)

Identifier: 17.4.1.1.1
Parent bin: Protein biosynthesis > translation initiation > Pre-Initiation Complex (PIC) module > eIF1 PIC assembly factor activity

Genes assigned to this bin (4):
CALSI_Maker00005355, CALSI_Maker00038500, CALSI_Maker00035399, CALSI_Maker00026309
